GP1BA
Organism: Homo sapiens
Evidence: text mining, prediction, high-throughput screens or automatic expansion of pathway diagrams; not curated as such by hand
Identifier: P07359
Protein name: Platelet glycoprotein Ib alpha chain

Text-mined or predicted regulation:
FLI1 (Friend leukemia integration 1 transcription factor) induces transcription of GP1BA [ExTRI, GEREDB; PMID 12724402]
ZBTB16 (Zinc finger and BTB domain-containing protein 16) induces transcription of GP1BA [ExTRI; PMID 12242665]
Transcription factors without a cited paper, each regulates transcription of GP1BA: BRCA1, ZBTB33 [ENCODE-proximal]; CTCF [PAZAR, DoRothEA confidence D]